Reactions with no subsystem in Aspergillus niger (part 6 of 18)
Subsystem of Ani_draft_comp (panAsp-GEM), a genome-scale metabolic model of Aspergillus niger. It holds 1491 reactions and 1006 genes.

363. UDP-N-acetylglucosamine pyrophosphorylase (r213), EC 2.7.7.23
   N-Acetyl-D-glucosamine 1-phosphate + UTP => Pyrophosphate + UDP-N-acetyl-D-glucosamine  (cytoplasm)
   Genes: 1133358;1163440;1172611;1183143;1084657;1084705;1084921;1118954;54451;1118955;1118956;1103341;1103340;1103339;1071525;1150728;1072769;1143250;1143251;1157358;1072670;1011043

364. Chitin synthase (chs1, chs2) (r214), EC 2.4.1.16
   UDP-N-acetyl-D-glucosamine => Chitin + UDP  (cytoplasm)
   Genes: 1130596;1079737;1114956;1148925;1079870;1114955;1180945;1114957;1059285;1155972;1161377;1068683;1099352;1099354;1099353;1169736;1200812;1067057;1079917;50188;1141423;1200810 or 1201988;1063072;1170166;1099984;1156182;1181306;1115589;1149167;1081413;1067141;1080715;1115588;1201991;1099983;49223;1062777;1081039;1131010;1201994;1201996;1115590;1099985;1161718;1149168;1156183;1141749;1161717 or 1098040;1140705;1227945;1161005;1155453;1169089;1113982;1074716;1129631;1113983;1078869;1129632;1098006;1227948;38285;1070825;1098294;1227951;1113984;1129633;1189091;1180177 or 1161471;1130729;1181045;1068701;1149003;1079933;1061366;1141498;1080069;1080483;1099525;1099527;1099526;1067286;1156035;56923;1169878;1115133;1115134;1000844;1115132;1133971;1163864;1157621;1143622;1104115;1104113;1104114;1151092;1086107;1085939;1013407;1071842;1183579;1078692;1119741;1119742;1119740;1173227;1064405;1153863;1093554;45992;1069956;1085998;1092795;1059913;1059940;1093437;215148;1177471;44589;1138077;1000847;1013414 or 1087959;1087931;1212492;1158099;1121012;1105373;1212487;1212490;1135020;1164667;53259;1068954;1087369;1151728;1105374;1105375;1174317;1121014;1121013;1184429;1078184;1070051

365. Chitin deacetylase (r219), EC 3.5.1.41
   Chitin + H2O => Acetate + Chitosan  (cytoplasm)
   Genes: 1178095;1138687;45285;1094543;1094122;1064016;1059404;1064389 or 1067778;1152585;1136406;1088786;1088884;1089307;173767;1068384;1068380;1175759

366. Chitosanase (r2802), EC 3.2.1.132
   Chitosan + H2O => D-Glucosamine  (cytoplasm)
   Genes: 1220808;1167022;1186897;1177394;125584;1137998

367. Hexokinase (hxk) (r218), EC 2.7.1.1
   ATP + D-Glucosamine => ADP + D-Glucosamine 6-phosphate  (cytoplasm)
   Genes: 1024343;1123231;1123230;1185687;1107595;1158856;1152624;1089456;1089524;1175828;1059599;1024342;1165870;1060908;1107594;1136469;1123229;1088109;1107593;55651;1067785;1145456;1216434;1158857;1123233;1123232;1123234;1165871;1175829;1107596;1107598;1107597;175167;1185688;1152625;1136470;1089961;1088814;1089209;1079316;1079622;1079463;1024346 or 1157563;201877;1143538;1103965;1103964;1103963;1143537;1119595;1119594;1119596;1012947;1173100;1151006;1183494;1085740;1085814;1085280;1133843;1079609;1079062;1078965;1163781 or 1180713;1141231;1155770

368. Glucosamine-6-phosphate deaminase (r2159), EC 3.5.99.6
   D-Glucosamine 6-phosphate + Intracellular protons + H2O => beta-D-Fructose 6-phosphate + Ammonium  (cytoplasm)
   Genes: 1186586;1176981;1125120;1125121;1125122;1029021;1109487;1109485;1109486;1092338;1092308;1092222;1137604;1029029;1029026;1068878;1063902;1060175;1146220

369. Mannose-6-phosphate isomerase (r185), EC 5.3.1.8
   D-Mannose 6-phosphate <=> beta-D-Fructose 6-phosphate  (cytoplasm)
   Genes: 1222020;1138412;1167340;1187229;1177807;44098;1146774 or 1189158;1180255;1228157;1169153;1140779;1155484;1161034;1228159;55763;1099089;1098762;1098384;1076920;1070230;1077512;1129721;1129719;1129720;1114068;1114067;1114069;1148411

370. Mannitol-1-phosphate 5-dehydrogenase (r187), EC 1.1.1.17
   beta-D-Fructose 6-phosphate + NADH <=> D-Mannitol 1-phosphate + NAD+  (cytoplasm)
   Genes: 55560;1135824;1185128;1165336;1175156;1144942;1144941;1021404

371. Mannitol-1-phosphatase (Mannitol-1-phosphate phosphatase) (r188), EC 3.1.3.22
   H2O + D-Mannitol 1-phosphate => D-Mannitol + Orthophosphate  (cytoplasm)
   Genes: 1159292;1166414;1186258;1153246;1137233;1176602;1074371;1092059;1124520;1124521;1218585;1092086;1075270;1108878;1108879;1091305;1073355;1218587;1108877;1124519;41090;1218590

372. Mannitol 2-dehydrogenase (NADP+) (r189), EC 1.1.1.138
   D-Mannitol + NADP+ <=> D-Fructose + NADPH  (cytoplasm)
   Genes: 1134429;1086957;1104709;1104708;1143908;1104710;1086313;1086924;1183948;1015258;1157839;1173701;1120342;1120340;1120341;1151381;1077225;1065760;1068325;1164213 or 1097714;1071750;1180479;37992;1099092;1071124;1155627;1098987;1072384;1141000

373. Mannitol 2-dehydrogenase (NAD+) (r1286), EC 1.1.1.67
   D-Mannitol + NAD+ <=> D-Fructose + NADH  (cytoplasm)
   Genes: 1146327;1146328;1137798;1166854;1065203;214651;1093335;1125428;1125429;1092660;1109792;1109791;1153647;1159599;1177178;1186716;1059583

374. Sorbitol (glucitol) dehydrogenase (NAD+) (r197), EC 1.1.1.9
   NAD+ + D-Sorbitol <=> D-Fructose + NADH  (cytoplasm)
   Genes: 1184171;53356;1164423;1174010;1211637;1151576;1087297;1087407;1087486;1078386;1075162;1074573;1134727;1211639;1188056;1068486;1064140;1147434;1112463;1112464;1112465;1128111;1128112;1128113;1154766;1095412;1178917;1095301;199434;1096038;1139491;1160458;1168121;1066533;1105052;1105050;1105051;1157971;1120689;1120690;1120688;1144070;1147433

375. Mannitol kinase (r190), EC 3.1.3.22
   ATP + D-Mannitol => ADP + D-Mannitol 1-phosphate  (cytoplasm)

376. Artificial reaction (Pool)
   0.01 D-Arabitol + 0.013 Citrate + 0.3 Erythritol + 7e-05 Fumarate + 0.46 Glycerol + 0.00039 Isocitrate + 0.00065 (S)-Malate + 0.18 D-Mannitol + 0.0017 NAD+ + 0.00018 NADH + 0.00014 NADP+ + 8e-05 NADPH + 0.00091 Succinate + 0.04 alpha,alpha-Trehalose => Artificial metabolite. A group of small molecules found in the biomass  (cytoplasm)

377. 6-Phosphofructo-2-kinase (Phosphofructokinase 2) (r193), EC 2.7.1.105
   ATP + beta-D-Fructose 6-phosphate => ADP + D-Fructose 2,6-bisphosphate  (cytoplasm)
   Genes: 1157995;1105106;1071764;1151607;1087302;1184221;1087810;1105108;1164468;1120746;1211800;1071118;1174072;1134784;1211794;1087290;1120745;1211797;1077627;1105107;1164469;1087812;1087842;1184223;1174074;1134785;1105110;1105109;1120748;1120747;1211804;1078288;1073013;1157994;1120743;1120742;1016463;1164467;1174071;1151606;1184220;1105104;1105105;1144115;1134783;1087191;1087923;1075856;1069607;1144117;1144116;1120744 or 1213284;1087983;1105703;1151871;1158232;1087359;1121341;1121340;1073260;1075545;1184716;1135327;1174639;1164938;1105704;209279;1105702;1213286;1075097;1087671;1121339;1164937;1213280;1184715;209282;1174638;1135326;1144588 or 1104229;1151153;1157655;209963;1086648;1075787;1163908;1209820;1086231;1119858;1183626;1134040;1104231;1173295;1075807;1163907;1209806;1183624;1173293;1134039;1119857;1209816;1104230;1086423;1077798;1119856

378. D-Fructose-2,6-bisphosphate 2-phosphohydrolase (r194), EC 3.1.3.46
   D-Fructose 2,6-bisphosphate + H2O => beta-D-Fructose 6-phosphate + Orthophosphate  (cytoplasm)
   Genes: 1157995;1105106;1071764;1151607;1087302;1184221;1087810;1105108;1164468;1120746;1211800;1071118;1174072;1134784;1211794;1087290;1120745;1211797;1077627;1105107;1164469;1087812;1087842;1184223;1174074;1134785;1105110;1105109;1120748;1120747;1211804;1078288;1073013;1157994;1120743;1120742;1016463;1164467;1174071;1151606;1184220;1105104;1105105;1144115;1134783;1087191;1087923;1075856;1069607;1144117;1144116;1120744 or 1213284;1087983;1105703;1151871;1158232;1087359;1121341;1121340;1073260;1075545;1184716;1135327;1174639;1164938;1105704;209279;1105702;1213286;1075097;1087671;1121339;1164937;1213280;1184715;209282;1174638;1135326;1144588 or 1104229;1151153;1157655;209963;1086648;1075787;1163908;1209820;1086231;1119858;1183626;1134040;1104231;1173295;1075807;1163907;1209806;1183624;1173293;1134039;1119857;1209816;1104230;1086423;1077798;1119856

379. Artificial reaction (Cellwall)
   2.726 1,3-beta-D-Glucan + 0.389 1,4-alpha-D-Glucan + 1.623 Chitin + 0.043 Galactosaminogalactan + 0.381 Galactoglucomannan + 0.254 Nigeran (alpha-1,3-Glucose-alpha-1,4-Glucose) + 0.337 Pseudonigeran (1,3-alpha-glucan) => Cellwall (1 g dry cellwall)  (cytoplasm)

380. UDP-N-acetylglucosamine 4-epimerase (r220), EC 5.1.3.7
   UDP-N-acetyl-D-glucosamine <=> UDP-N-acetyl-D-galactosamine  (cytoplasm)
   Genes: 1092153;1136873;1176233;1073177;1091560;1070970;1091810;1069757;49177;1152972

381. Lumped reaction for biosynthesis of galactosaminogalactan (r221)
   0.065 UDPglucose + 0.754 UDP-galactose (pyranose) + 0.181 UDP-N-acetyl-D-galactosamine => Galactosaminogalactan + UDP  (cytoplasm)

382. UDP N-acetylglucosamine: dolichol phosphate N-acetylglucosaminylphosphoryl transferase (r2183), EC 2.7.8.15
   UDP-N-acetyl-D-glucosamine + Dolichyl phosphate => UMP + N-acetyl-α-D-glucosaminyl-diphosphodolichol  (cytoplasm)
   Genes: 1121851;1121852;1121853;1214245;1184960;1089504;1088340;1174960;1106217;1106216;1158405;1090202;1214241;1135635;1070459;1079055;1214249;1152101;1106215;1076928;1165176;1144788;52177

383. Cytidylate kinase (r485), EC 2.7.4.14
   ADP + UDP <=> ATP + UMP  (cytoplasm)
   Genes: 1074753;1162142;1131547;1100885;1100884;1100886;1170735;1081969;1081904;1156487;1004451;1116488;1181764;1116490;1116489;50815;1149552;1060395;1068924;1142123;1142124;1082206

384. 5'-nucleotidase (r510), EC 3.1.3.5
   H2O + UMP => Orthophosphate + Uridine  (cytoplasm)
   Genes: 1140905;1169260;128775;1180382;1189270;1189269;1180381;52614;1189271;1180383;1148515;1228509

385. Uridine kinase (r502), EC 2.7.1.48
   GTP + Uridine => GDP + UMP  (cytoplasm)
   Genes: 1128249;1112603;1095191;1075247;1160511;1154882;1112601;1112602;1095542;1168177;1188115;1077528;1095479;1225206;1179047;1078863;1139622;1128248;1128247;139340;1096032;1096860;1188116;53035;1128250;1128251;1179048;1168178;1139623;1073500;1077239;1112604;1112605;1036767;1147473;1147471

386. DNA-directed RNA polymerase (RNApolym), EC 2.7.7.6
   0.773 AMP + 7.423 ATP + 0.773 CMP + 0.931 GMP + 4.33 H2O + 0.616 UMP => 7.424 ADP + 7.424 Orthophosphate + Ribonucleic acid  (cytoplasm)
   Genes: 1089890;1107233;1122869;1152494;128750;1060528;1158741;1165681;1066614;1136251;1089268;1122867;1107231;1023345;1175594;1107232;1185487;1122868;1089784;1067402;1023346;1136253;1088664;1122870;1107234;1185489;1215872;1175596;1165683;1076068;1122871;1088427;1107235;1075864;1145288;1165684;1122872;1122873;1185490;1107237;1107236;1023353;1136254;1175597;1088678;1089781;1077773;1075023 and 1071498;1118905;1118904;1084597;1157341;1084866;190142;1072712;1172582;1150709;1133332;1163419;1208091;1103289;1103288;1208087;1183117 and 1208116;1150714;1076300;1084433;1183122;1163424;1074431;1103303;1157346;1103302;1103301;54460;1118916;1084252;1133337;1118918;1085054;1172587;1118917;1143236;1070053 and 1092279;1176856;1124902;1092412;1124903;1137480;1060348;1166618;1028459;1065864;214549;1159424;1153407;1109271;1109272;1186475;1186474;1124899;1124901;1124900;1109270;1109269;1109268;1219239;1059494;1219235;1176855;55082;1092581;1092242;1092310;1074186;1072774;1166617;1137479;1028465;1146114 and 1095815;1160232;1062479;1095606;1127442;1127441;1154441;1187735;1178463;1223696;55936;1060035;1167814;1111797;1111796;1139043;1127440;1066748;1111795;1223692;1096764;1147198 and 1225218;1225217;1095334;1112614;1128261;1225219;1112615;1179053;1128260;1188120;39394;1071567;1067869;1096105;1065477;1096643 and 1118156;1132808;1102547;1102546;1102545;1118155;1157090;1118154;1172054;1206923;1163085;1182779;1150319;1083204;1077490;1078711;1078113;1082825;1206919;205506;1083743;1142991 and 1103617;1119236;1119234;1163559;1133489;1085536;1011870;211641;1172744;1103618;1103619;1183264;1143380;1119235;1011874;1085876;1208706;1085634;1071568;1069487;1073734 and 1162645;1205506;1156826;1149994;1182317;1171489;1205511;1060651;1117404;1101793;1082938;1101792;1065565;1205508;1083246;1117403;171679;122511;1132262 and 1080159;1099535;1201155;1061708;1115144;1079792;1201159;1130735;1161476;1201157;128642;1066102;1099537;1058970;1080487;1181051;1156039;1149006;1115143;1099536;1169884;1201153;1181052;1099538;1080247;1169885;1149007;1063612;1201161;1115145;1156040;1141504;1115142 and 36183;1132171;1162563;1182226;1006714;1171389 and 1163032;1118040;1118039;1142945;1082367;1142944;1083765;1009099;1118041;1182723;1083276;1102430;1102431;1102432;1171987;1157054;205564;1075265;1070383;1073441;1150276;1132744 and 1134088;1183674;1163956;1173343;40356;1013977 and 1152193;1185107;1175131;1135800;1214708;1165316;1158484;206792;1106470;1106468;1106469;1214706;1122106;1122107;1122105;1088585;1088804;1089592;1070738;1076357;1075710 and 1228291;1161056;1155507;1129779;1228294;176941;1073702;1114127;1098068;1072443;1169199;1180309;1189207;1129780;1114128;1140832;1098245;1148462;1228288 and 1182093;1005935;1132020;1162439;1171236;196819;1142364 and 1070797;1165089;1071409;1020004;1158345;1121661;1121662;1121660;1184869;52135;1106025;1106024;1106023;1152032;1135536;1174855;1089555;1089315;1088971;1073861;1144716

387. Uridine kinase (r503), EC 2.7.1.48
   ATP + Uridine => ADP + UMP  (cytoplasm)
   Genes: 1128249;1112603;1095191;1075247;1160511;1154882;1112601;1112602;1095542;1168177;1188115;1077528;1095479;1225206;1179047;1078863;1139622;1128248;1128247;139340;1096032;1096860;1188116;53035;1128250;1128251;1179048;1168178;1139623;1073500;1077239;1112604;1112605;1036767;1147473;1147471

388. Uridine hydrolase (r511), EC 3.2.2.3
   H2O + Uridine => D-Ribose + Uracil  (cytoplasm)
   Genes: 1140126;1147854;1038971;1179571;1188556;1168592;42881;1038978

389. Ribokinase (r156), EC 2.7.1.15
   ATP + D-Ribose => ADP + D-Ribose 5-phosphate  (cytoplasm)
   Genes: 1134586;1104926;1104925;1086681;1164335;40855;1157922;1070052;1078208;1173862;1086944;1151481;1211360;1184082;1086303;1120560;1120562;1120561;1077799;1104927

390. Ribose-5-phosphate isomerase (r26), EC 5.3.1.6
   D-Ribose 5-phosphate <=> D-Ribulose 5-phosphate  (cytoplasm)
   Genes: 55534;1184942;1165159;1174937;1135614;1214190;1020416;1158396;1121831;1121833;1121832;1135613;1106195;1106196;1106197;1144774;1144775;1152089;1165158;1184941;1174936;206607;1088045;1089341;1089140;1079422;1079448;1079341;1020420;1144776 or 1138950;1187658;208544;1147133;1178363;1167742;1034622

391. Ribulose-phosphate 3-epimerase (r25), EC 5.1.3.1
   D-Ribulose 5-phosphate <=> D-Xylulose 5-phosphate  (cytoplasm)
   Genes: 50154;1161439;1169829;1000696;1000708;1181011;1079736;1079975;1080015;1156011;1099463;1099464;1099465;1148978;1130682;1115067;1115066;1115068;1059037;1068970;1075883

392. Ribose-phosphate pyrophosphokinase (r316), EC 2.7.6.1
   ATP + D-Ribose 5-phosphate => AMP + 5-Phospho-alpha-D-ribose 1-diphosphate  (cytoplasm)
   Genes: 1111173;1111171;1111172;1138600;1126818;1126816;1126817;1093925;1094534;1094496;204746;1187402;1160048;1167504;1033285;1178003;1074877;1074863;1066337;1154182;1146925 or 1211827;1134793;209842;1174082;1184230;1158000;1151612;1087641;1087892;1087921;1105123;1105124;1105125;1120761;1120762;1120763;1070441;1071703;1069137;1016525;1144127;1144128;1164474 or 1165580;1136103;1175444;1022768;1071178;52363;1106985;1106986;1158663;1122623;1122624;1088870;1185381;1088233;1152389;1078668;1088204;1215505;1122622;1106987;1064130

393. ATP phosphoribosyltransferase (r317), EC 2.4.2.17
   ATP + 5-Phospho-alpha-D-ribose 1-diphosphate => Pyrophosphate + N1-(5-Phospho-D-ribosyl)-ATP  (cytoplasm)
   Genes: 1131597;1203705;1063726;1156515;1116572;1116573;1181807;1170787;1082194;1082252;1100969;1068742;1149583;1162182;1100968;1082243;1100970;1064944;1203710;50853;1116574;1131595;1116569;1116570;1116571;1156514;1181806;1100967;1100966;1100965;1170785;1004638;1162181;1081987;1082043;1082159;50851;1071954;1077149;1078237;1170789;1181809;1100972;1100973;1100974;1149581;1162183;1004656;1116578;1116577;1116576;1131598;125862;1082105;1082242;1082027;1070489;1071684;1076459;1142157;1142158;1004657;1142162;1142163;1142159

394. phosphoribosyl-ATP diphosphatase (r318), EC 3.6.1.31
   H2O + N1-(5-Phospho-D-ribosyl)-ATP => Pyrophosphate + N1-(5-Phospho-D-ribosyl)-AMP  (cytoplasm)
   Genes: 1132798;1163076;1172044;1082648;1071900;1150314;1102532;1083594;1182770;1118139;1070898;1102531;1157086;205513;1102530;1118140;1118141;1083045;1009304;1076264;1142981

395. phosphoribosyl-AMP cyclohydrolase (r319), EC 3.5.4.19
   H2O + N1-(5-Phospho-D-ribosyl)-AMP => 5-(5-Phospho-D-ribosylaminoformimino)-1-(5-phosphoribosyl)-imidazole-4-carboxamide  (cytoplasm)
   Genes: 1132798;1163076;1172044;1082648;1071900;1150314;1102532;1083594;1182770;1118139;1070898;1102531;1157086;205513;1102530;1118140;1118141;1083045;1009304;1076264;1142981

396. 1-(5-phosphoribosyl)-5-[(5-phosphoribosylamino)methylideneamino]imidazole-4-carboxamide isomerase (r320), EC 5.3.1.16
   5-(5-Phospho-D-ribosylaminoformimino)-1-(5-phosphoribosyl)-imidazole-4-carboxamide <=> N-(5'-Phospho-D-1'-ribulosylformimino)-5-amino-1-(5''-phospho-D-ribosyl)-4-imidazolecarboxamide  (cytoplasm)
   Genes: 51056;1176145;1090944;1090978;1090657;1123813;1123812;1123811;1108172;1108174;1108173;1159052;1217346;1185924;1152901;1079464;1079409;1079468;1217348;1166100;1136784

397. Glutamine amidotransferase:cyclase/imidazole glycerol phosphate synthase (r321), EC 2.4.2.-
   L-Glutamine + N-(5'-Phospho-D-1'-ribulosylformimino)-5-amino-1-(5''-phospho-D-ribosyl)-4-imidazolecarboxamide => AICAR + D-erythro-1-(Imidazol-4-yl)glycerol 3-phosphate + L-Glutamate  (cytoplasm)
   Genes: 1107685;1136508;1175866;1216616;52498;1060237;1089573;1185724;1158887;1123322;1152656;1123324;1123323;1059444;198031;1088114;1089374;1063836;1107687;1107686;1145486;1145487;1165908

398. 5'-phosphoribosyl-4-(N-succinocarboxamide)-5-aminoimidazole lyase (r431), EC 4.3.2.2
   1-(5'-Phosphoribosyl)-5-amino-4-(N-succinocarboxamide)-imidazole <=> AICAR + Fumarate  (cytoplasm)
   Genes: 1214403;1088978;1061679;1152136;1106315;1106314;1067078;1165227;1135695;1175025;1063988;1089451;1214401;1121951;1121952;206697;1185015;1089390;1121950;1088688;1106312;1078957;1175024;1121949;1121948;206692;1020831;1135694;1165226;1089945;1106311;1106313;1088384;1158436;1185014;1079352;1152135;1079631;1144832;1121953;1158437;1106316;1144833

399. 5-aminoimidazole-4-carboxamide ribonucleotide (AICAR) transformylase / IMP cyclohydrolase (r432), EC 2.1.2.3
   AICAR + 10-Formyltetrahydrofolate <=> 1-(5'-Phosphoribosyl)-5-formamido-4-imidazolecarboxamide + Tetrahydrofolate  (cytoplasm)
   Genes: 1066568;1154007;1031980;1126332;1126331;1126333;1146710;1177707;1138316;1167268;1159895;1187150;1110688;1110687;1110689;1146709;57068;1060466;1060468;1094315;1094705;1094768

400. 5-aminoimidazole-4-carboxamide ribonucleotide (AICAR) transformylase / IMP cyclohydrolase (r433), EC 3.5.4.10
   1-(5'-Phosphoribosyl)-5-formamido-4-imidazolecarboxamide <=> H2O + IMP  (cytoplasm)
   Genes: 1066568;1154007;1031980;1126332;1126331;1126333;1146710;1177707;1138316;1167268;1159895;1187150;1110688;1110687;1110689;1146709;57068;1060466;1060468;1094315;1094705;1094768

401. Adenylosuccinate synthetase (r434), EC 6.3.4.4
   L-Aspartate + GTP + IMP => N6-(1,2-Dicarboxyethyl)-AMP + GDP + Orthophosphate  (cytoplasm)
   Genes: 1157144;1073437;1069258;1132893;1102714;1102713;1102712;1172142;1163163;51711;1083461;1009806;1182858;1118322;1118320;1118321;1150377;1082750;1072149;1143063;1009801;1083419

402. 5'-phosphoribosyl-4-(N-succinocarboxamide)-5-aminoimidazole lyase (r435), EC 4.3.2.2
   N6-(1,2-Dicarboxyethyl)-AMP => AMP + Fumarate  (cytoplasm)
   Genes: 1214403;1088978;1061679;1152136;1106315;1106314;1067078;1165227;1135695;1175025;1063988;1089451;1214401;1121951;1121952;206697;1185015;1089390;1121950;1088688;1106312;1078957;1175024;1121949;1121948;206692;1020831;1135694;1165226;1089945;1106311;1106313;1088384;1158436;1185014;1079352;1152135;1079631;1144832;1121953;1158437;1106316;1144833

403. Fumarate hydratase (r43), EC 4.2.1.2
   (S)-Malate <=> Fumarate + H2O  (cytoplasm)
   Genes: 1103901;1103903;1103902;1157546;1150985;1119534;1119535;1119533;1173057;1133804;1163747;1183458;1012717;56673;1085462;1085200;1085503;1078469;1078941;1079107

404. acylpyruvate hydrolase (r984), EC 3.7.1.5
   3-Fumarylpyruvate + H2O <=> Fumarate + Pyruvate  (cytoplasm)
   Genes: 1136267;1088132;1023430;1175610;1107258;1107260;1107259;1088808;1165695;1122896;1122895;1122894;1089077;1185502;1158748;174948;1079186;1152502;1074451;1074456

405. Argininosuccinate lyase (r269), EC 4.3.2.1
   Argininosuccinate <=> L-Arginine + Fumarate  (cytoplasm)
   Genes: 1182374;1150025;1171556;1101871;1101870;1101869;1117482;1117481;1117480;51912;1142654;1082363;1007480;1132330;1084113;1156853;1082890;1162699;1069024;1074600;1071561;1007481;1142653

406. Arginase (argA) (r275), EC 3.5.3.1
   L-Arginine + H2O => L-Ornithine + Urea  (cytoplasm)
   Genes: 1135924;1185221;1021954;1145031;1145030;1122328;1122329;1122330;1165425;1088659;1106692;55582;1106691;1106693;1152273;1088875;1158561;1175259;1089666;1079537;1079595;1079399;1185220;1175258;37083

407. Ornithine transaminase (r267), EC 2.6.1.13
   2-Oxoglutarate + L-Ornithine => L-Glutamate + L-Glutamate 5-semialdehyde  (cytoplasm)
   Genes: 1146831;1093835;1068775;1032669;1177877;1126605;1126603;1126604;1167403;1154100;1094418;1094135;1187295;1159978;1110960;1110961;1110959;1138478;1063829;1096929;1095497;1095949;1154850;1179005;1139581;48081;54525;1075263;1061022;1063818;1065894

408. 1-pyrroline-5-carboxylate dehydrogenase (r412), EC 1.5.1.12
   L-Glutamate + NADH <=> L-Glutamate 5-semialdehyde + H2O + NAD+  (cytoplasm)
   Genes: 1112300;1063581;1127949;1127950;1112301;1160398;1154683;1096810;1139386;1127948;1178812;1112302;1168049;1095938;1059170;1096274;1187981;208879;1036177;1072842;1151709;1158081;1105336;1105335;1087677;1212376;1120973;1074684;1087419;1164636;1120974;181275;1134983;1062582;1184395;1174278;1087979;1071951;1147386;1120975;1105337 or 1152053;1106088;1158365;1135569;1121725;52149;1088609;1165121;1076752;1213984;1089098;1106090;1106089;1070477;1088890;1121727;1121726;1184901;1213988;1174889;1069203

409. Non enzymatic reaction (NE4)
   L-Glutamate 5-semialdehyde <=> H2O + (S)-1-Pyrroline-5-carboxylate  (cytoplasm)

410. Pyrroline-5-carboxylate reductase (r413), EC 1.5.1.2
   NADPH + (S)-1-Pyrroline-5-carboxylate <=> NADP+ + L-Proline  (cytoplasm)
   Genes: 1134988;136532;1174283 or 1167320;1110806;1110807;1032229;1110808;1187208;1159931;1094574;1126450;1126451;1126452;1146761;1138376;1154045;1177771;1060121;1094305;1060134;1094686;1063007;57044 or 1131962;36398;1171175

411. Artifical protein synthesis reaction (r1266)
   0.951 L-Alanine [cytoplasm] + 0.307 L-Arginine [cytoplasm] + 0.366 L-Asparagine [cytoplasm] + 0.644 L-Aspartate [cytoplasm] + 40.39 ATP [cytoplasm] + 0.146 L-Cysteine [cytoplasm] + 0.249 L-Glutamine [cytoplasm] + 0.38 L-Glutamate [cytoplasm] + 0.687 Glycine [cytoplasm] + 0.059 L-Histidine [cytoplasm] + 0.351 L-Isoleucine [cytoplasm] + 0.702 L-Leucine [cytoplasm] + 0.19 L-Lysine [cytoplasm] + 0.044 L-Methionine [cytoplasm] + 0.322 L-Phenylalanine [cytoplasm] + 0.322 L-Proline [cytoplasm] + 1.272 L-Serine [cytoplasm] + 1.082 L-Threonine [cytoplasm] + 0.278 L-Tryptophan [cytoplasm] + 0.395 L-Tyrosine [cytoplasm] + 0.614 L-Valine [cytoplasm] => 40.39 ADP [cytoplasm] + Glucoamylase (secreted to the medium) [extracellular] + 40.49 Orthophosphate [cytoplasm]

412. Artifical protein synthesis reaction (r1265)
   0.622 L-Alanine [cytoplasm] + 0.226 L-Arginine [cytoplasm] + 0.452 L-Asparagine [cytoplasm] + 0.773 L-Aspartate [cytoplasm] + 39.37 ATP [cytoplasm] + 0.17 L-Cysteine [cytoplasm] + 0.283 L-Glutamine [cytoplasm] + 0.32 L-Glutamate [cytoplasm] + 0.754 Glycine [cytoplasm] + 0.132 L-Histidine [cytoplasm] + 0.509 L-Isoleucine [cytoplasm] + 0.716 L-Leucine [cytoplasm] + 0.189 L-Lysine [cytoplasm] + 0.151 L-Methionine [cytoplasm] + 0.264 L-Phenylalanine [cytoplasm] + 0.358 L-Proline [cytoplasm] + 1.018 L-Serine [cytoplasm] + 0.716 L-Threonine [cytoplasm] + 0.207 L-Tryptophan [cytoplasm] + 0.66 L-Tyrosine [cytoplasm] + 0.603 L-Valine [cytoplasm] => Alpha-amylase (secreted to the medium) [extracellular] + 39.37 ADP [cytoplasm] + 39.37 Orthophosphate [cytoplasm]

413. Aminoacyl-tRNA synthetase (Pro) (r2415)
   ATP + L-Proline + Aminoacyl-tRNA (Pro) => AMP + Pyrophosphate + Aminoacyl-tRNA (Pro) loaded  (cytoplasm)
   Genes: 1086513;210319;1151419;1086608;1086378;1120426;1120427;1120428;1164266;1143965;1015569;1104795;1104794;1104796;1134499;1069409;1157872;1173773;1070717;1184009;1015570;1143966;1078174

414. 1-pyrroline-5-carboxylate dehydrogenase (r416), EC 1.5.1.12
   2 H2O + NAD+ + (S)-1-Pyrroline-5-carboxylate <=> L-Glutamate + NADH  (cytoplasm)
   Genes: 1112300;1063581;1127949;1127950;1112301;1160398;1154683;1096810;1139386;1127948;1178812;1112302;1168049;1095938;1059170;1096274;1187981;208879;1036177;1072842;1151709;1158081;1105336;1105335;1087677;1212376;1120973;1074684;1087419;1164636;1120974;181275;1134983;1062582;1184395;1174278;1087979;1071951;1147386;1120975;1105337 or 1152053;1106088;1158365;1135569;1121725;52149;1088609;1165121;1076752;1213984;1089098;1106090;1106089;1070477;1088890;1121727;1121726;1184901;1213988;1174889;1069203

415. Aspartate transaminase (r258), EC 2.6.1.1
   L-Glutamate + Oxaloacetate <=> 2-Oxoglutarate + L-Aspartate  (cytoplasm)
   Genes: 141281;1093188;1062768;1177012;1137634;1153511 or 1066175;1094599;1094511;1065130;119865;1160011;1126702;1126701;1126703;1222417;1094412;1111056;1154143;1111058;1064961;1111057;1094663;1111060;1094372;1111061;1111059;1032983;1032988;1154144;1138546;1064158;214397;1059153;1177947;1160012;1167455;1187350;1093979;1126706;1126705;1126704;1059003;1146869;1167454;1138545;1177946;1222421;1187349;1146870 or 1130603;1080278;1080322;1080245;1071143;50187;1200822;1169744;1148927;1077024;1078755;1169743;215066;1200821 or 1137359;1159364;1027980;1109100;1109098;1109099;1124741;1124740;1124739;56390;1146035;1166526;1186376;1176731;1153322;1091333;1091775;1092053;1079091;1079302;1078945 or 1163749;186098;1183460;1119537;1119538;1173059;1119539;1103907;1103905;1103906;1085798;1150986;1085330;1085131;1012728;1133806;1157547;1079259;1079384;1063618;1143506;1143507 or 1153574;45764;1159550;1062935;1064790;1186656;1092794;1092709;1093582;1177090;1125298;1125296;1125297;1166795;1109660;1109661;1029425;1109659;1064886;1137710;1146290;1029430;1146289;1146291

416. Isocitrate dehydrogenase (NADP+) (r35), EC 1.1.1.42
   Isocitrate + NADP+ <=> 2-Oxoglutarate + CO2 + NADPH  (cytoplasm)
   Genes: 1023708;1152532;1090268;1068297;1107351;1158777;1107350;1107349;1122986;1122985;1088476;47150;1122987;1065148;1175665;1089787;1185552;1136320;1165744;1064799;1136321;1107353;1107354;1107352;1185553;1158778;1165745;1023711;1122990;1122988;1122989;1062471;1152533;1088032;47151;1089933;1089288;1175666;1079002;1073912;1145346;1145347

417. Alanine transaminase (r259), EC 2.6.1.2
   L-Glutamate + Pyruvate <=> 2-Oxoglutarate + L-Alanine  (cytoplasm)
   Genes: 1111910;1154485;1065092;1160270;1096914;1062262;1187795;1035354;1167871;1096550;1139109;1111912;1111911;1127558;1127557;1035353;1147256;1178534;208695;1064809;1095135;1127556

418. Glutamate dehydrogenase (gdhA) (r290), EC 1.4.1.4
   2-Oxoglutarate + NADPH + Ammonium => L-Glutamate + Intracellular protons + H2O + NADP+  (cytoplasm)
   Genes: 1126158;1126160;203758;1059287;1059309;1138213;1110519;1110518;1110517;1153953;1093922;1159845;1094266;1187055;1094615;1167177;1177605;1146620;1146619;1065499;1031479;1031480;1126159

419. Glutamate dehydrogenase (r289), EC 1.4.1.2
   L-Glutamate + H2O + NAD+ => 2-Oxoglutarate + NADH + Ammonia  (cytoplasm)
   Genes: 1107629;1123265;1123266;1158868;1123264;1059956;1089503;1107628;37620;1216505;1089373;1088999;1066126;1024408;1175842;1066123;1165885;1152636;1136484;1185700;1024420;1024414;1024411;1024417;1145468;1145469;1107630

420. Glutamate synthase (NADPH) (r287), EC 1.4.1.14
   2-Oxoglutarate + L-Glutamine + NADPH <=> 2 L-Glutamate + NADP+  (cytoplasm)
   Genes: 1083520;1102086;1064893;1150114;1117699;1102090;1102089;1132510;1117698;1171740;1067832;1206114;1084217;1082954;1059714;1182528;1162845;35842;1182527;1171739;1132509;1156930;1008181;1008175;1142783;1142782;1083245;1083731;1102088;1102087;1117696;1117697;1008185;1078094;1078103;1008190;1142784;1142781;1117695

421. Glutamate-ammonia ligase (r291), EC 6.3.1.2
   ATP + L-Glutamate + Ammonia => ADP + L-Glutamine + Orthophosphate  (cytoplasm)
   Genes: 1131072;1080925;1063514;1064155;1170234;1080827;1115717;1115716;1115715;49256;1202173;1081347;1100110;1100112;1100111;1181360;1149221;1156223;1066578;1156222;1065067;1202169;1100107;1081011;1115712;1149220;1115713;1080863;1064330;1170233;1100108;1202170;1181359;185571;1063305;1115714;1100109;1202171;1080835;1161766 or 1210282;1210286;1210278;1134187;1164037;48679;1104440;1120071;1086830;1060399;1151231;1157727;1183762;1173442;1073839;1087012;1120073;1120072;1104441;1086739;1070182;1104442;1210288

422. Asparagine synthase (r263), EC 6.3.5.4
   L-Aspartate + ATP + L-Glutamine + H2O => AMP + L-Asparagine + L-Glutamate + Pyrophosphate  (cytoplasm)
   Genes: 186429;1133786;1085867;1150974;1079674;1173040 or 1187085;57091;1153969;1094066;1068659;1094744;1146654;1126201;1126200;1126202;1093992;1167205;1110559;1110561;1110560;1066967;1061970;1159860;1138245;1031661;1031662;1221564;1138246;1167206;1094278;1094336;50589;1094634;1110562;1110564;1159861;1153970;1221570;1126204;1126203;1110563;1126205;1059689;1075226;1060804;1177637 or 1063707;1132436;1205932;1102005;1162792;1117614;1117613;1060428;1205935;1102004;215017;1156900;1082584;1150079;1066436;1082936;1102003;1117612;1205929;1182469;1171664;1083859

423. Aminoacyl-tRNA synthetase (Asn) (r2411)
   L-Asparagine + ATP + Aminoacyl-tRNA (Asn) => AMP + Pyrophosphate + Aminoacyl-tRNA (Asn) loaded  (cytoplasm)
   Genes: 1166375;1137187;1159271;1077129;1072673;1091920;1092199;1153223;1027078;1186217;1124441;1124442;1124440;1176557;1108798;1108799;1108797;210632;1077058;1092049;1027079 or 1175804;1059598;1067701;1123187;1123186;1123188;1165846;1158842;1107552;1089183;1107550;1107551;1024201;1136445;1089572;207470;1088891;1185664;1152610;1067074;1145433 or 1164693;1212566;1135048;1151743;1174353;1164694;1135049;1087592;1158110;56196;1087260;1184461;1087300;1121040;1121042;1121041;1105404;1105403;1105402;1017806;1144338;1184459;1174351;1017802

424. Glutamate synthase (NADH) (r288), EC 1.4.1.13
   2-Oxoglutarate + L-Glutamine + NADH <=> 2 L-Glutamate + NAD+  (cytoplasm)
   Genes: 1213328;1071758;1076101;1121355;1121354;1135341;209263;1184729;1087248;1174654;1105718;1087868;1164950;1105717;1075436;1088008;1105716;1121353;1158236;1213330;1151876;1019326;1144597;1213332

425. Phosphoserine transaminase (r296), EC 2.6.1.52
   L-Glutamate + 3-Phosphonooxypyruvate <=> 3-Phosphoserine + 2-Oxoglutarate  (cytoplasm)
   Genes: 1076585;1074724;1105873;1135464;1165028;1213659;206447;1088145;1184805;1121511;1174775;1121510;1088401;1105874;1213657;1079113;1151971;1089601

426. Phosphoserine phosphatase (r297), EC 3.1.3.3
   3-Phosphoserine + H2O => Orthophosphate + L-Serine  (cytoplasm)
   Genes: 1076125;1096403;179814;1168217;1095566;1188161;1160541;1112702;1112703;1112701;1139668;1179096;1128349;1128348;1128347;1037007;1154913;1096307;1061053;1077423

427. Serine transacetylase/serine O-acetyltransferase (r283), EC 2.3.1.30
   Acetyl coenzyme A + L-Serine => O-Acetyl-L-serine + CoA  (cytoplasm)
   Genes: 1161398;1155985;1114992;1130634;1059659;1079773;1148948;1114994;1079800;1114993;1080605;1099391;1099390;1200917;1059199;212646;1063629;1059183;1079951;1114995;1114996;1180966;1099393;1099392;1000484;54391;1080435;1169773;1061077;1141435;1099389

428. L-Serine ammonia-lyase (r312), EC 4.3.1.17
   L-Serine => Ammonia + Pyruvate  (cytoplasm)
   Genes: 1167281;1094755;1138331;1110722;213166;1032066;1126366;1177721;1187163;1094063;1126364;1126365;1094033;1110720;1110721;1075945;1076732;1073972

429. Pyruvate oxidase (r59), EC 1.2.3.3
   Oxygen + Orthophosphate + Pyruvate => Acetyl phosphate + CO2 + Hydrogen peroxide  (cytoplasm)
   Genes: 1186682;1159574;1109727;1109726;1062241;1068506;1137744;1092632;1092679;1093322;1166821;194438;1125364;1125362;1125363;1153602;1220005;1109725;1059721;1177122

430. L-Lactate dehydrogenase (r183), EC 1.1.1.27
   L-Lactate + NAD+ <=> NADH + Pyruvate  (cytoplasm)

431. 2-keto-3-deoxygluconate aldolase (r171), EC 4.1.2.14
   2-Dehydro-3-deoxy-D-gluconate <=> D-Glyceraldehyde + Pyruvate  (cytoplasm)
   Genes: 1173967;181152;1211579;46832;1171137;1131927;1134689

432. 2-Dehydro-3-deoxy-D-galactonate aldolase (r182), EC 4.1.2.-
   2-Dehydro-3-deoxy-D-galactonate <=> D-Glyceraldehyde + Pyruvate  (cytoplasm)

433. Alanine dehydrogenase (NADPH) (r261), EC 1.4.1.1
   NADPH + Ammonia + Pyruvate => L-Alanine + H2O + NADP+  (cytoplasm)
   Genes: 1215583;1088765;1061614;1136133;1215581;1165606;1107045;1122682;1215585;1152411;1158683;1107046;1122683;1185407;1175474;1215587;1089501;1066713;138792;1215577;1145220;1022915

434. Nigragillin biosynthesis (r1933)
   L-Alanine + L-Leucine => Nigragillin  (cytoplasm)

435. Aminoacyl-tRNA synthetase (Ala) (r2400)
   L-Alanine + ATP + Aminoacyl-tRNA (Ala) => AMP + Pyrophosphate + Aminoacyl-tRNA (Ala) loaded  (cytoplasm)
   Genes: 1186603;1029148;1166743;1125165;1125166;1125167;1153500;1092335;1068066;1109532;1109531;1109530;1137622;1092351;1092571;1176998;1067435;1065546;1029153;51231;1146247;1146246;1159506

436. Alanine dehydrogenase (NADH) (r262), EC 1.4.1.1
   NADH + Ammonia + Pyruvate => L-Alanine + H2O + NAD+  (cytoplasm)
   Genes: 1215583;1088765;1061614;1136133;1215581;1165606;1107045;1122682;1215585;1152411;1158683;1107046;1122683;1185407;1175474;1215587;1089501;1066713;138792;1215577;1145220;1022915

437. 2-keto-3-deoxy-L-galactonate aldolase (r1004), EC 4.1.2.54
   2-Keto-3-deoxy-L-galactonate <=> Pyruvate + L-Glyceraldehyde  (cytoplasm)
   Genes: 1022141;1165464;1145080;1185259;1135967;47044;1158586;1152300;1175301;1089107;1061043;1106761;1122398;1145081

438. L-glyceraldehyde reductase (r1005), EC 1.1.1.372
   NADPH + L-Glyceraldehyde => Glycerol + NADP+  (cytoplasm)
   Genes: 1139005;1095560;1127369;1127367;1127368;1160208;1187698;1111722;1178419;1111720;1111721;1034808;1147158;1147157;1079247;47818;1154412;1079666;1096702;1096656;1079289;1167781

439. Glycerol kinase (r128), EC 2.7.1.30
   ATP + Glycerol => ADP + sn-Glycerol 3-phosphate  (cytoplasm)
   Genes: 1154137;1160006;1146860;1094585;1064515;1061035;1111040;1146859;1111041;1111039;1093781;1167445;1126686;1126685;1126684;1032890;1138534;45434;1064206;1177935;1094083;1032881;1032886;1187340

440. Glycerol-3-phosphate O-acyltransferase (r884), EC 2.3.1.15
   0.074 Hexadecanoyl-[acyl-carrier protein] + 0.222 Octadecenoyl-[acyl-carrier protein] + 0.704 Octadecadienoyl-[acyl-carrier protein] + sn-Glycerol 3-phosphate => Acyl-carrier protein + Monoacylglycerol-3-phosphate (for Sterolesters)  (cytoplasm)
   Genes: 1113057;1113056;1113055;1160682;1139933;1128703;1128705;1128704;1179370;1188375;1069355;1226062;1074375;1155097;1168424;1097626;1097041;1226065;1097307;1075931;188006

441. 1-acylglycerol-3-phosphate O-acyltransferase (r885), EC 2.3.1.51
   0.074 Hexadecanoyl-[acyl-carrier protein] + 0.222 Octadecenoyl-[acyl-carrier protein] + 0.704 Octadecadienoyl-[acyl-carrier protein] + Monoacylglycerol-3-phosphate (for Sterolesters) => Acyl-carrier protein + 1,2-diacyl-sn-glycerol 3-phosphate (for Sterolesters)  (cytoplasm)
   Genes: 1081834;1100833;1100831;1100832;1149537;1082056;1116435;1081926;1116436;1116437;1156472;1203476;1077295;1072372;1065083;1131520;126602;1170708;1181737

442. Phosphatidate phosphatase (r886), EC 3.1.3.4
   H2O + 1,2-diacyl-sn-glycerol 3-phosphate (for Sterolesters) => Orthophosphate + 1,2-diacyl-sn-glycerol (for Sterolesters)  (cytoplasm)
   Genes: 1102538;1102536;1102537;1082434;1082286;1009311;1072580;1132802;1150315;1118147;1118146;1118145;1157087;1077610;1163080;1172048;1182774;1078177;1084181;1142982;1142983;1142985;1142984

443. 2-keto-3-deoxy-L-rhamnonic acid aldolase (r1903)
   2-keto-3-deoxy-L-rhamnonic acid <=> Pyruvate + L-Lactaldehyde  (cytoplasm)
   Genes: 1092319;1124940;1124942;1124941;214527;1186492;1092530;1092442;1109309;1109311;1109310;1176874;1146131;1166636;1137500;1153420;1159436;1073603;1076519;1073316;1028569

444. L-lactaldehyde dehydrogenase (r1904), EC 1.2.1.22
   H2O + NAD+ + L-Lactaldehyde <=> L-Lactate + NADH  (cytoplasm)
   Genes: 1129801;1129802;1098494;1098572;1180325;1148469;1148468;55742;1189221;1161064;1114150;1114148;1114149;1155515;1129800;1169213;1140848;1042420;1098965;1066874;1075425;1070833;1042421;1042423

445. Pyruvate kinase side activity (r2827)
   ATP + L-Lactate => ADP + 2-phospho-L-lactic acid  (cytoplasm)
   Genes: 1164875;1174567;1184650;1087880;1105625;1105626;1105627;56137;1121262;1121264;1121263;1151839;1135263;1158201;1144524;1069403;1087277;1087869;1079035;1079033;1018936;1144526;1018955;1018947;1018940;1144525;1144527;1144528;1018924

446. 2-P-lactate phosphatase (r2828)
   H2O + 2-phospho-L-lactic acid => L-Lactate + Orthophosphate  (cytoplasm)
   Genes: 1089540;1089194;1090187;1175633;173834;1185523;1071000;1072253;1071643;1215942;1165715;1136289;1107300;1107301;1107299;1122935;1122937;1122936;1145314;1215944